Hydrolases: acting on carbon-nitrogen bonds, other than peptide bonds (EC 3.5) in the metabolic network seed_Opt224308_1 of Bacillus subtilis (strain 168)

- L-Glutamine amidohydrolase (rxn00189): L-glutamine + H2O => NH4(+) + L-glutamate [cytoplasm]. Genes: peg.244 or peg.1485. EC 3.5.1.2, 6.3.4.2, 6.3.5.5, 4.3.3.6
- Nicotinamide amidohydrolase (rxn00938): nicotinamide + H2O => nicotinate + NH4(+) [cytoplasm]. Genes: peg.17 or peg.3179. EC 3.5.1.19
- Thiamin hydrolase (rxn01537): 4-amino-5-hydroxymethyl-2-methylpyrimidine + H(+) + 5-(2-hydroxyethyl)-4-methylthiazole <=> thiamine + H2O [cytoplasm]. Genes: peg.1166. EC 3.5.99.2
- allantoate amidinohydrolase (decarboxylating) (rxn01747): 2 H(+) + allantoate + H2O => CO2 + NH4(+) + (S)-2-ureidoglycine [cytoplasm]. Genes: peg.3259. EC 3.5.3.9
- Nomega,Nomega'-dimethyl-L-arginine dimethylamidohydrolase (rxn01819): N(omega),N(omega)-dimethyl-L-arginine + H2O => L-citrulline + dimethylamine [cytoplasm]. Genes: peg.1304. EC 3.5.3.18
- R04336 (rxn03012): (S)-2-amino-6-oxoheptanedioate => H(+) + (S)-2,3,4,5-tetrahydrodipicolinate + H2O [cytoplasm]. EC 3.5.99, 3.5.99.-
- Ureidoglycine aminohydrolase (rxn03842): NH4(+) + (S)-ureidoglycolate <=> (S)-2-ureidoglycine + H2O [cytoplasm]. Genes: peg.3259. EC 3.5.3.26
- Acylamide aminohydrolase (rxn03869): benzamide + H2O => benzoate + NH4(+) [cytoplasm]. Genes: peg.1359. EC 3.5.1.4
- N-Acetylmuramoyl-Ala amidohydrolase (rxn02875): L-alanine + N-Acetyl-D-muramoate <=> N-Acetylmuramoyl-Ala + H2O [cytoplasm]. Genes: peg.2147. EC 3.5.1.28
- Guanine aminohydrolase (rxn01225): H(+) + guanine + H2O => xanthine + NH4(+) [cytoplasm]. Genes: peg.1319. EC 3.5.4.3
- 1-(5-phospho-D-ribosyl)-AMP 1,6-hydrolase (rxn02835): 1-(5-phospho-beta-D-ribosyl)-5-[(5-phospho-beta-D-ribosylamino)methylideneamino]imidazole-4-carboxamide <=> 1-(5-phospho-beta-D-ribosyl)-5'-AMP + H2O [cytoplasm]. Genes: peg.3492. EC 3.5.4.19
- Adenine aminohydrolase (rxn00926): adenine + H(+) + H2O => NH4(+) + hypoxanthine [cytoplasm]. Genes: peg.657. EC 3.5.4.2
- 2-phenylacetamide amidohydrolase (rxn01843): H(+) + 2-phenylacetamide + H2O <=> NH4(+) + phenyl acetate [cytoplasm]. Genes: peg.1359. EC 3.5.1.4
- Indole-3-acetamide amidohydrolase (rxn02222): indole-3-acetamide + H2O => (indol-3-yl)acetate + NH4(+) [cytoplasm]. Genes: peg.1359. EC 3.5.1.4
- 4-Guanidinobutanamide amidohydrolase (rxn02275): 4-guanidinobutanamide + H2O => 4-guanidinobutanoate + NH4(+) [cytoplasm]. Genes: peg.1359. EC 3.5.1.4
- dCMP aminohydrolase (rxn01217): H(+) + dCMP + H2O => dUMP + NH4(+) [cytoplasm]. Genes: peg.2561. EC 3.5.4.12
- IMP 1,2-hydrolase (decyclizing) (rxn00832): IMP + H2O <=> 5-formamido-1-(5-phospho-D-ribosyl)imidazole-4-carboxamide [cytoplasm]. Genes: peg.653. EC 3.5.4.10, 2.1.2.3
- 5,10-Methenyltetrahydrofolate 5-hydrolase (decyclizing) (rxn01211): (6R)-10-formyltetrahydrofolate + H(+) <=> (6R)-5,10-methenyltetrahydrofolate + H2O [cytoplasm]. Genes: peg.2435. EC 3.5.4.9
- 2,5-Diaminopyrimidine nucleoside triphosphate mutase (rxn03421): 2,5-diamino-6-ribosylamino-4(3H)pyrimidinone 5'-triphosphate <=> 2,5-Diamino-6-(5'-triphosphoryl-3',4'-trihydroxy-2'-oxopentyl)-amino-4-oxopyrimidine [cytoplasm]. Genes: peg.2282 or peg.335. EC 3.5.4.16
- GTP 8,9-hydrolase (rxn00302): GTP + 4 H(+) + H2O => Formamidopyrimidine nucleoside triphosphate [cytoplasm]. Genes: peg.2282 or peg.335. EC 3.5.4.16
- formamidopyrimidine nucleoside triphosphate amidohydrolase (rxn03419): 2,5-diamino-6-ribosylamino-4(3H)pyrimidinone 5'-triphosphate + H(+) + formate <=> Formamidopyrimidine nucleoside triphosphate + H2O [cytoplasm]. Genes: peg.2282 or peg.335. EC 3.5.4.16
- 10-Formyltetrahydrofolate amidohydrolase (rxn00691): (6R)-10-formyltetrahydrofolate + H2O => (6S)-5,6,7,8-tetrahydrofolate + H(+) + formate [cytoplasm]. Genes: peg.1313. EC 3.5.1.10
- Urea amidohydrolase (rxn00101): urea + 2 H(+) + H2O => CO2 + 2 NH4(+) [cytoplasm]. Genes: peg.3671 and peg.3672 and peg.3673. EC 3.5.1.5
- 2-Amino-4-hydroxy-6-(erythro-1,2,3-trihydroxypropyl) dihydropteridine triphosphate hydrolase (rxn03174): 2,5-Diamino-6-(5'-triphosphoryl-3',4'-trihydroxy-2'-oxopentyl)-amino-4-oxopyrimidine => 7,8-Dihydroneopterin 3'-triphosphate + 3 H(+) + H2O [cytoplasm]. Genes: peg.2282 or peg.335. EC 3.5.4.16
- D-glucosamine-6-phosphate aminohydrolase (ketol isomerizing) (rxn00552): alpha-D-glucosamine 6-phosphate + H2O => beta-D-fructose 6-phosphate + NH4(+) [cytoplasm]. Genes: peg.237 or peg.3508. EC 3.5.99.6
- 4-imidazolone-5-propanoate amidohydrolase (rxn01642): 3-(4-oxo-4,5-dihydro-1H-imidazol-5-yl)propanoic acid + H2O => H(+) + N-formimidoyl-L-glutamate [cytoplasm]. Genes: peg.3942. EC 3.5.2.7
- adenosylcobinamide amidohydrolase (rxn03541): (R)-1-aminopropan-2-ol + adenosylcob(III)yrate <=> adenosylcob(III)inamide + H2O [cytoplasm]. Genes: peg.3322. EC 3.5.1.90
- GTP 7,8-8,9-dihydrolase (diphosphate-forming) (rxn00300): GTP + 3 H2O => 2,5-diamino-6-hydroxy-4-(5-phosphoribosylamino)-pyrimidine + diphosphate + 2 H(+) + formate [cytoplasm]. Genes: peg.2330. EC 3.5.4.25
- 2,5-Diamino-6-hydroxy-4-(5-phosphoribosylamino)-pyrimidine 2-aminohydrolase (rxn02475): 2,5-diamino-6-hydroxy-4-(5-phosphoribosylamino)-pyrimidine + H(+) + H2O => 5-Amino-6--5-phosphoribosylaminouracil + NH4(+) [cytoplasm]. Genes: peg.2332. EC 3.5.4.26
- GTP 7,8-8,9-dihydrolase (rxn00299): GTP + H2O => 7,8-Dihydroneopterin 3'-triphosphate + formate [cytoplasm]. Genes: peg.2282 or peg.335. EC 3.5.4.16
- N-Acetyl-D-glucosamine-6-phosphate amidohydrolase (rxn01484): alpha-D-glucosamine 6-phosphate + acetate <=> N-acetyl-beta-D-glucosamine 6-phosphate + H2O [cytoplasm]. Genes: peg.3507. EC 3.5.1.25
- Cytidine aminohydrolase (rxn01368): cytidine + H(+) + H2O => uridine + NH4(+) [cytoplasm]. Genes: peg.2533. EC 3.5.4.5
- L-Asparagine amidohydrolase (rxn00342): L-asparagine + H2O => L-aspartate + NH4(+) [cytoplasm]. Genes: peg.2363 or peg.270. EC 3.5.1.1, 3.4.19.5
- N2-Acetyl-L-ornithine amidohydrolase (rxn00469): acetate + L-ornithine <=> N(2)-acetyl-L-ornithine + H2O [cytoplasm]. Genes: peg.1975 or peg.1537. EC 3.5.1.16
- N6-Acetyl-LL-2,6-diaminoheptanedioate amidohydrolase (rxn01972): N-acetyl-(2S,6S)-2,6-diaminopimelate + H2O <=> acetate + (2S,6S)-2,6-diaminopimelate [cytoplasm]. Genes: peg.1421. EC 3.5.1.47
- Agmatine amidinohydrolase (rxn00858): urea + putrescine <=> agmatine + H2O [cytoplasm]. Genes: peg.3755. EC 3.5.3.11
- Allantoin amidohydrolase (rxn01748): H(+) + allantoate <=> allantoin + H2O [cytoplasm]. Genes: peg.3247. EC 3.5.2.5
- urea-1-carboxylate amidohydrolase (rxn00002): urea-1-carboxylate + 3 H(+) + H2O => 2 CO2 + 2 NH4(+) [cytoplasm]. Genes: peg.409. EC 3.5.1.54
- Acetamide amidohydrolase (rxn00231): acetamide + H2O => acetate + NH4(+) [cytoplasm]. Genes: peg.1359. EC 3.5.1.4
- R05551 (rxn03839): acrylamide + H2O => acrylate + NH4(+) [cytoplasm]. Genes: peg.1359. EC 3.5.1.4
- L-Arginine amidinohydrolase (rxn00394): urea + L-ornithine <=> L-arginine + H2O [cytoplasm]. Genes: peg.4038. EC 3.5.3.1
- carbamate hydro-lyase (rxn05064): CO2 + NH4(+) <=> 2 H(+) + carbamate [cytoplasm]. EC 3.5.1.110, 4.2.1.104
- Deoxycytidine aminohydrolase (rxn01800): H(+) + 2'-deoxycytidine + H2O => 2'-deoxyuridine + NH4(+) [cytoplasm]. Genes: peg.2533. EC 3.5.4.5
- (S)-dihydroorotate amidohydrolase (rxn01465): (S)-dihydroorotate + H2O <=> N-carbamoyl-L-aspartate + H(+) [cytoplasm]. Genes: peg.1552. EC 3.5.2.3
- N-Formimino-L-glutamate formiminohydrolase (rxn01639): formamide + L-glutamate => N-formimidoyl-L-glutamate + H2O [cytoplasm]. Genes: peg.3943. EC 3.5.3.8
